A KEGG organism pathway
Organism: Tenacibaculum jejuense (Prokaryotes > Bacteria > Bacteroidota > Tenacibaculum)
Projected from a reference pathway through KEGG orthologs, so not all of it need apply to this organism.

Reaction sequence 1:
1. Pyruvate + Thiamin diphosphate => 2-(alpha-Hydroxyethyl)thiamine diphosphate. Pyruvate + Thiamin diphosphate <=> 2-(alpha-Hydroxyethyl)thiamine diphosphate + CO2 (R00014, EC 1.2.4.1). Catalysed by pyruvate dehydrogenase E1 component subunit alpha: pdhA (TJEJU_3332); pyruvate dehydrogenase E1 component subunit beta: pdhB (TJEJU_0845).
2. 2-(alpha-Hydroxyethyl)thiamine diphosphate + Enzyme N6-(lipoyl)lysine <=> [Dihydrolipoyllysine-residue acetyltransferase] S-acetyldihydrolipoyllysine + Thiamin diphosphate (R03270, EC 1.2.4.1). Catalysed by pyruvate dehydrogenase E1 component subunit alpha: pdhA; pyruvate dehydrogenase E1 component subunit beta: pdhB.
3. [Dihydrolipoyllysine-residue acetyltransferase] S-acetyldihydrolipoyllysine => Acetyl-CoA + Enzyme N6-(dihydrolipoyl)lysine. Acetyl-CoA + Enzyme N6-(dihydrolipoyl)lysine <=> CoA + [Dihydrolipoyllysine-residue acetyltransferase] S-acetyldihydrolipoyllysine (R02569, EC 2.3.1.12). Catalysed by pyruvate dehydrogenase E2 component (dihydrolipoyllysine-residue acetyltransferase): pdhC (TJEJU_3333).
  Alternative to steps 1-3: Pyruvate => Acetyl-CoA. Pyruvate + CoA + NAD+ <=> Acetyl-CoA + CO2 + NADH + H+ (R00209, EC 1.2.1.104). Catalysed by pyruvate dehydrogenase E1 component subunit alpha: pdhA; pyruvate dehydrogenase E1 component subunit beta: pdhB; dihydrolipoyl dehydrogenase: lpdA2 (TJEJU_1768), lpdA1 (TJEJU_3501); pyruvate dehydrogenase E2 component (dihydrolipoyllysine-residue acetyltransferase): pdhC.
4. Enzyme N6-(dihydrolipoyl)lysine <=> Enzyme N6-(lipoyl)lysine. Enzyme N6-(dihydrolipoyl)lysine + NAD+ <=> Enzyme N6-(lipoyl)lysine + NADH + H+ (R07618, EC 1.8.1.4). Catalysed by dihydrolipoyl dehydrogenase: lpdA2, lpdA1.

Reaction sequence 2:
1. Octanoyl-[acp] => [Lipoyl-carrier protein E2]-N6-octanoyl-L-lysine. Octanoyl-[acp] + Lipoyl-carrier protein E2 <=> [Lipoyl-carrier protein E2]-N6-octanoyl-L-lysine + Acyl-carrier protein (R12427, EC 2.3.1.181). Catalysed by lipoyl(octanoyl) transferase: lipB (TJEJU_3689).
2. [Lipoyl-carrier protein E2]-N6-octanoyl-L-lysine => Enzyme N6-(dihydrolipoyl)lysine. [Lipoyl-carrier protein E2]-N6-octanoyl-L-lysine + [Fe-S] cluster scaffold protein carrying a [4Fe-4S]2+ cluster + 2 S-Adenosyl-L-methionine + 2 Reduced [2Fe-2S] ferredoxin + 8 H+ <=> Enzyme N6-(dihydrolipoyl)lysine + [Fe-S] cluster scaffold protein + 2 Hydrogen sulfide + 4 Fe2+ + 2 L-Methionine + 2 5'-Deoxyadenosine + 2 Oxidized [2Fe-2S] ferredoxin (R12423, EC 2.8.1.8). Catalysed by lipoyl synthase: lipA (TJEJU_2627).
3. From the substrate of step 1: Octanoyl-[acp] => [Glycine cleavage system H]-N6-octanoyl-L-lysine. Octanoyl-[acp] + Glycine cleavage system H <=> [Glycine cleavage system H]-N6-octanoyl-L-lysine + Acyl-carrier protein (R12428, EC 2.3.1.181). Catalysed by lipoyl(octanoyl) transferase: lipB.
4. [Glycine cleavage system H]-N6-octanoyl-L-lysine => Dihydrolipoylprotein. [Glycine cleavage system H]-N6-octanoyl-L-lysine + [Fe-S] cluster scaffold protein carrying a [4Fe-4S]2+ cluster + 2 S-Adenosyl-L-methionine + 2 Reduced [2Fe-2S] ferredoxin + 8 H+ <=> Dihydrolipoylprotein + [Fe-S] cluster scaffold protein + 2 Hydrogen sulfide + 4 Fe2+ + 2 L-Methionine + 2 5'-Deoxyadenosine + 2 Oxidized [2Fe-2S] ferredoxin (R12424, EC 2.8.1.8). Catalysed by lipoyl synthase: lipA.

Reaction sequence 3:
1. Glycine + Lipoylprotein <=> [Protein]-S8-aminomethyldihydrolipoyllysine + CO2 (R03425, EC 1.4.4.2). Catalysed by glycine cleavage system P protein (glycine dehydrogenase): gcvP (TJEJU_1324).
2. [Protein]-S8-aminomethyldihydrolipoyllysine + Tetrahydrofolate <=> Dihydrolipoylprotein + 5,10-Methylenetetrahydrofolate + Ammonia (R04125, EC 2.1.2.10). Catalysed by glycine cleavage system T protein (aminomethyltransferase): gcvT (TJEJU_2363).
3. Dihydrolipoylprotein <=> Lipoylprotein. Dihydrolipoylprotein + NAD+ <=> Lipoylprotein + NADH + H+ (R03815, EC 1.8.1.4). Catalysed by dihydrolipoyl dehydrogenase: lpdA2, lpdA1.
4. From the substrate of step 2: Glycine + Tetrahydrofolate => Ammonia + 5,10-Methylenetetrahydrofolate. Glycine + Tetrahydrofolate + NAD+ <=> 5,10-Methylenetetrahydrofolate + Ammonia + CO2 + NADH + H+ (R01221, EC 1.4.1.27). Catalysed by glycine cleavage system P protein (glycine dehydrogenase): gcvP; dihydrolipoyl dehydrogenase: lpdA2, lpdA1; glycine cleavage system T protein (aminomethyltransferase): gcvT; glycine cleavage system H protein: gcvH (TJEJU_3925).

Further reactions:
  2-Oxoglutarate + Thiamin diphosphate => 3-Carboxy-1-hydroxypropyl-ThPP. 2-Oxoglutarate + Thiamin diphosphate <=> 3-Carboxy-1-hydroxypropyl-ThPP + CO2 (R00621, EC 1.2.4.2). Catalysed by 2-oxoglutarate dehydrogenase E1 component: sucA (TJEJU_0405).
  3-Carboxy-1-hydroxypropyl-ThPP + Enzyme N6-(lipoyl)lysine <=> [Dihydrolipoyllysine-residue succinyltransferase] S-succinyldihydrolipoyllysine + Thiamin diphosphate (R03316, EC 1.2.4.2). Catalysed by 2-oxoglutarate dehydrogenase E1 component: sucA.
  [Dihydrolipoyllysine-residue succinyltransferase] S-glutaryldihydrolipoyllysine => Enzyme N6-(dihydrolipoyl)lysine + Glutaryl-CoA. Glutaryl-CoA + Enzyme N6-(dihydrolipoyl)lysine <=> CoA + [Dihydrolipoyllysine-residue succinyltransferase] S-glutaryldihydrolipoyllysine (R02571, EC 2.3.1.61). Catalysed by 2-oxoglutarate dehydrogenase E2 component (dihydrolipoamide succinyltransferase): sucB (TJEJU_0406), TJEJU_1695.
  [Dihydrolipoyllysine-residue succinyltransferase] S-succinyldihydrolipoyllysine => Succinyl-CoA + Enzyme N6-(dihydrolipoyl)lysine. Succinyl-CoA + Enzyme N6-(dihydrolipoyl)lysine <=> CoA + [Dihydrolipoyllysine-residue succinyltransferase] S-succinyldihydrolipoyllysine (R02570, EC 2.3.1.61). Catalysed by 2-oxoglutarate dehydrogenase E2 component (dihydrolipoamide succinyltransferase): sucB, TJEJU_1695.

Name of this pathway: Lipoic acid metabolism - Tenacibaculum jejuense
KEGG pathway tje00785
Class: Metabolism > Metabolism of cofactors and vitamins

Modules complete in this genome:
  Glycine cleavage system (M00621)
  Pyruvate oxidation, pyruvate => acetyl-CoA (M00307)
  Lipoic acid biosynthesis, plants and bacteria, octanoyl-ACP => dihydrolipoyl-E2/H (M00881)
